FoF1-type ATP synthase in Pseudobutyrivibrio xylanivorans MA3014

Genome GCF_008935055.1 (Clostridia); 8 of 12 orthologous groups present.

- AtpA, FoF1-type ATP synthase, alpha subunit (COG0056; EC 7.1.2.2): FXF36_RS04020 (WP_151622591.1, 502 aa), FXF36_RS05955 (WP_151622922.1, 671 aa)
  ATP + H2O + 4 H(+)(in) = ADP + phosphate + 5 H(+)(out)
- AtpD, FoF1-type ATP synthase, beta subunit (COG0055; EC 7.1.2.2): FXF36_RS04010 (WP_151622589.1, 464 aa), FXF36_RS05945 (WP_151622920.1, 466 aa)
  ATP + H2O + 4 H(+)(in) = ADP + phosphate + 5 H(+)(out)
- AtpG, FoF1-type ATP synthase, gamma subunit (COG0224; EC 7.1.2.2): FXF36_RS04015 (WP_151622590.1, 288 aa), FXF36_RS05950 (WP_151622921.1, 340 aa)
  ATP + H2O + 4 H(+)(in) = ADP + phosphate + 5 H(+)(out)
- AtpH, FoF1-type ATP synthase, delta subunit (COG0712; EC 7.1.2.2): FXF36_RS04025 (WP_151622592.1, 188 aa), FXF36_RS05955 (WP_151622922.1, 671 aa)
  ATP + H2O + 4 H(+)(in) = ADP + phosphate + 5 H(+)(out)
- AtpC, FoF1-type ATP synthase, epsilon subunit (COG0355; EC 7.1.2.2): FXF36_RS04005 (WP_151622588.1, 133 aa), FXF36_RS05940 (WP_151622919.1, 141 aa)
  ATP + H2O + 4 H(+)(in) = ADP + phosphate + 5 H(+)(out)
- AtpB, FoF1-type ATP synthase, membrane subunit a (COG0356; EC 7.1.2.2): FXF36_RS04040 (WP_174819710.1, 242 aa), FXF36_RS05970 (WP_151622925.1, 228 aa)
  ATP + H2O + 4 H(+)(in) = ADP + phosphate + 5 H(+)(out)
- AtpF, FoF1-type ATP synthase, membrane subunit b or b' (COG0711; EC 7.1.2.2): FXF36_RS04030 (WP_151622593.1, 171 aa), FXF36_RS05960 (WP_151622923.1, 160 aa)
  ATP + H2O + 4 H(+)(in) = ADP + phosphate + 5 H(+)(out)
- AtpE, FoF1-type ATP synthase, membrane subunit c/Archaeal/vacuolar-type H+-ATPase, subunit K (COG0636; EC 7.1.2.2): FXF36_RS04035 (WP_151622594.1, 86 aa), FXF36_RS05965 (WP_151622924.1, 73 aa)
  ATP + H2O + 4 H(+)(in) = ADP + phosphate + 5 H(+)(out)
Not found in this genome: AtpI (COG3312), AtpZ (COG5336), Atp1 (COG5756), AtpR (COG5757)
